Phvul.004G012000 targets
Phaseolus vulgaris, PlantRegMap

Method: promoter motif matches that lie in conserved elements or pass the FunTFBS conservation filter

Targets with a functional binding site (FunTFBS) (8):
Phvul.011G183300, Phvul.009G226600, Phvul.003G097400, Phvul.005G112800, Phvul.001G105400, Phvul.001G017200, Phvul.008G103400, Phvul.003G261900

Targets with a motif in a conserved element (40):
Phvul.001G009100, Phvul.001G009800, Phvul.001G048400, Phvul.001G121900, Phvul.001G227400, Phvul.001G248300, Phvul.002G084100, Phvul.002G092400, Phvul.002G193400, Phvul.002G275600, Phvul.002G279900, Phvul.002G293000, Phvul.003G120900, Phvul.003G145600, Phvul.003G211500, Phvul.004G028300, Phvul.004G150000, Phvul.006G067500, Phvul.006G142300, Phvul.006G145300, Phvul.006G207900, Phvul.007G175200, Phvul.007G242300, Phvul.007G262300, Phvul.008G017100,
Phvul.008G020300, Phvul.008G033300, Phvul.008G086200, Phvul.008G155700, Phvul.008G155900, Phvul.008G185100, Phvul.008G234600, Phvul.009G108500, Phvul.009G220500, Phvul.010G010500, Phvul.010G067300, Phvul.010G143600, Phvul.011G066900, Phvul.011G072200, Phvul.011G135700
